23S rRNA modification in Salinarchaeum Harcht-Bsk1

Genome GCF_000403645.1 (Euryarchaeota); 1 of 12 orthologous groups present.

- RlmE, 23S rRNA U2552 (ribose-2'-O)-methylase RlmE/FtsJ (COG0293; EC 2.1.1.166): L593_RS05520 (WP_020445952.1, 270 aa)
  uridine(2552) in 23S rRNA + S-adenosyl-L-methionine = 2'-O-methyluridine(2552) in 23S rRNA + S-adenosyl-L-homocysteine + H(+)
Not found in this genome: RlmF (COG3129), RlmH (COG1576), RlmJ (COG2961), RlmK (COG1092), RlmL (COG0116), RlmM (COG2933), RlmN (COG0820), RlhA (COG0826), RluA (COG0564), MrnC (COG1939), YhaM (COG3481)
